Glycine biosynthesis in Micromonospora rhizosphaerae

Class: Amino-acid biosynthesis. Proteins placed by automatic annotation (unreviewed entries).

Sub-pathway: glycine from L-serine
Step 1 of 1: glycine hydroxymethyltransferase (EC 2.1.2.1). Genes: glyA (GA0070624_4730, A0A1C6SV97), glyA (GA0070624_6539, A0A1C6TC75)
  (6R)-5,10-methylene-5,6,7,8-tetrahydrofolate + glycine + H2O = (6S)-5,6,7,8-tetrahydrofolate + L-serine [RHEA:15481]
